Glycerophospholipid metabolism in Candidatus Electrothrix marina

Class: Membrane lipid metabolism. Proteins placed by automatic annotation (unreviewed entries).

Member: glycerol-3-phosphate dehydrogenase [NAD(P)(+)] (EC 1.1.1.94); glycerol-3-phosphate dehydrogenase (NAD(+)) (EC 1.1.1.8). Genes: gpsA (VU01_12342, A0A444JD36)
  sn-glycerol 3-phosphate + NAD(+) = dihydroxyacetone phosphate + NADH + H(+) [RHEA:11092]
  sn-glycerol 3-phosphate + NADP(+) = dihydroxyacetone phosphate + NADPH + H(+) [RHEA:11096]
